MapMan bin: RNA processing > RNA surveillance > exosome complex
Species: Trifolium pratense
Database: MapMan bin assignment (PLAZA 5.0)
Identifier: 16.4.1
Parent bin: RNA processing > RNA surveillance
Child terms with annotated genes: RNA processing > RNA surveillance > exosome complex > EXO9 core complex (16); RNA processing > RNA surveillance > exosome complex > associated co-factor activities (20)

RNA processing > RNA surveillance > exosome complex > EXO9 core complex (16):
TPR.G24500, TPR.G6155, TPR.G23233, TPR.G10275, TPR.G24144, TPR.G18216, TPR.G11279, TPR.G14966, TPR.G4745, TPR.G26940, TPR.G36878, TPR.G22345, TPR.G26240, TPR.G11548, TPR.G10725, TPR.G19928

RNA processing > RNA surveillance > exosome complex > associated co-factor activities (20):
- TPR.G13725
- TPR.G14085
- TPR.G14087
- TPR.G14253
- TPR.G15606
- TPR.G1761
- TPR.G17861
- TPR.G21607
- TPR.G25490
- TPR.G29868
- TPR.G30104
- TPR.G30554
- TPR.G38993
- TPR.G40837
- TPR.G4605
- TPR.G4655
- TPR.G647
- TPR.G6781
- TPR.G9439
- TPR.G9686
